EMBL GEMs Nonlabens dokdonensis DSW 6: Lysine biosynthesis
Organism: Nonlabens dokdonensis DSW 6
4 reactions and 3 genes.
The model file names no subsystems; reactions are grouped by the subsystem or pathway that their identifiers have in BiGG, VMH, KEGG or MetaCyc, so a group may be only a fragment of its pathway.

1. Dihydrodipicolinate reductase (NADH) reversible, EC 1.3.1.26
   2,3-Dihydrodipicolinate + H+ + NADH <-> NAD+ + 2,3,4,5-Tetrahydrodipicolinate  (cytosol)
   Genes: WP_015363478.1

2. L-2,3,4,5-tetrahydrodipicolinate N2-acetyltransferase, EC 2.3.1.89
   Acetyl-CoA + H2O + 2,3,4,5-Tetrahydrodipicolinate -> CoA + N-Acetyl-L-2-amino-6-oxopimelate  (cytosol)
   Genes: WP_015364174.1

3. E N-acetyl-L,L-diaminopimelate aminotransferase, EC 2.6.1.-
   L-Glutamate + N-Acetyl-L-2-amino-6-oxopimelate <-> 2-Oxoglutarate + N6-Acetyl-LL-2,6-diaminoheptanedioate  (cytosol)
   Genes: WP_015364145.1

4. N-acetyl-L,L-diaminopimelate deacetylase, EC 3.5.1.47
   H2O + N6-Acetyl-LL-2,6-diaminoheptanedioate <-> LL-2,6-Diaminoheptanedioate + Acetate  (cytosol)